Organism: Klenkia brasiliensis. Proteins placed by automatic annotation (unreviewed entries).

Sub-pathway: pyridoxal 5'-phosphate from pyridoxal
Step 1 of 1: pyridoxal kinase (EC 2.7.1.35). Genes: pdxY (SAMN05660324_2133, A0A1G7SR82)
  pyridoxal + ATP = pyridoxal 5'-phosphate + ADP + H(+) [RHEA:10224]

Sub-pathway: pyridoxal 5'-phosphate from pyridoxine 5'-phosphate
Step 1 of 1: pyridoxal 5'-phosphate synthase (EC 1.4.3.5). Genes: pdxH (SAMN05660324_0424, A0A1G7LWZ3)
  pyridoxine 5'-phosphate + O2 = pyridoxal 5'-phosphate + H2O2 [RHEA:15149]
  pyridoxamine 5'-phosphate + O2 + H2O = pyridoxal 5'-phosphate + H2O2 + NH4(+) [RHEA:15817]

Pathway: pyridoxal 5'-phosphate salvage (cofactor metabolism) in Klenkia brasiliensis.
